Streptomycin biosynthesis - Streptomyces cathayae
KEGG pathway scay00521
Organism: Streptomyces cathayae (Prokaryotes > Bacteria > Actinomycetota > Streptomyces)
Genes are placed on KEGG's reference pathway by orthology. The organism may not use every step.
Only part of this genome's gene assignments is listed here.
Class: Metabolism > Biosynthesis of other secondary metabolites

## dTDP-L-Rha biosynthesis, Glc-1P => dTDP-L-Rha (module M00793, complete in this genome)
1. D-Glucose 1-phosphate => dTDP-glucose. Reaction R02328.
2. dTDP-glucose => dTDP-4-oxo-6-deoxy-D-glucose. dTDP-glucose <=> dTDP-4-oxo-6-deoxy-D-glucose + H2O (R06513, EC 4.2.1.46). Catalysed by dTDP-glucose 4,6-dehydratase: rfbB (PYS65_24285).
3. dTDP-4-oxo-6-deoxy-D-glucose <=> dTDP-4-dehydro-beta-L-rhamnose (R06514, EC 5.1.3.13). Catalysed by dTDP-4-dehydrorhamnose 3,5-epimerase: rfbC (PYS65_24300).
4. dTDP-4-dehydro-beta-L-rhamnose => dTDP-L-rhamnose. dTDP-L-rhamnose + NADP+ <=> dTDP-4-dehydro-beta-L-rhamnose + NADPH + H+ (R02777, EC 1.1.1.133). Catalysed by dTDP-4-dehydrorhamnose reductase: rfbD (PYS65_24290).

## Further reactions
- D-Glucose 1-phosphate <=> D-Glucose 6-phosphate (R08639, EC 5.4.2.2). Catalysed by phosphoglucomutase: pgm (PYS65_33260).
- myo-Inositol => 2,4,6/3,5-Pentahydroxycyclohexanone. myo-Inositol + NAD+ <=> 2,4,6/3,5-Pentahydroxycyclohexanone + NADH + H+ (R01183, EC 1.1.1.18). Catalysed by myo-inositol 2-dehydrogenase / D-chiro-inositol 1-dehydrogenase: PYS65_03545.
- D-Glucose => D-Glucose 6-phosphate. ATP + D-Glucose <=> ADP + D-Glucose 6-phosphate (R00299, EC 2.7.1.2). Catalysed by glucokinase: PYS65_06695.

## Modules complete in this genome
- dTDP-L-Rha biosynthesis, Glc-1P => dTDP-L-Rha (M00793)
